2599927.4 (emmamglass/ProbioticsAndWomensHealth): Drug metabolism - cytochrome P450
Organism: Francisella salimarina
4 reactions and 5 genes.
The model file names no subsystems; reactions are grouped by the subsystem or pathway that their identifiers have in BiGG, VMH, KEGG or MetaCyc, so a group may be only a fragment of its pathway.
Gene identifiers with a prefix, such as fmi:F0R74_00440, appear to be sequence matches in KEGG and can belong to other species.

- 2-Phenyl-1,3-propanediol monocarbamate + NAD <=> 3-Carbamoyl-2-phenylpropionaldehyde + NADH + H+ in the cytosol. 2-phenyl-1,3-propanediol monocarbamate:NAD+ oxidoreductase (EC 1.1.1.1), encoded by fmi:F0R74_00440.
- 4-Hydroxy-5-phenyltetrahydro-1,3-oxazin-2-one + NAD => 5-Phenyl-1,3-oxazinane-2,4-dione + NADH + H+ in the cytosol. 4-hydroxy-5-phenyltetrahydro-1,3-oxazin-2-one:NAD+ oxidoreductase (EC 1.1.1.1), encoded by fmi:F0R74_00440.
- Aldophosphamide + NADH + H+ <=> Alcophosphamide + NAD in the cytosol. alcophosphamide:NAD+ oxidoreductase (EC 1.1.1.1), encoded by fmi:F0R74_00440.
- GSH + Aldophosphamide <=> 4-Glutathionyl cyclophosphamide + H2O in the cytosol. 4-Glutathionyl Cyclophosphamide Hydrolase (EC 2.5.1.18), encoded by osg:BST96_19545 or pst:PSPTO_2032 or bsan:CHH28_02525 or calo:Cal7507_4477.

Genes: fmi:F0R74_00440, osg:BST96_19545, pst:PSPTO_2032, bsan:CHH28_02525, calo:Cal7507_4477